Pathway: O-Antigen nucleotide sugar biosynthesis - Hyphomicrobium sp. MC1
KEGG pathway hmc00541
Organism: Hyphomicrobium sp. MC1 (Prokaryotes > Bacteria > Alphaproteobacteria > Hyphomicrobium)
Projected from a reference pathway through KEGG orthologs, so not all of it need apply to this organism.
Class: Metabolism > Glycan biosynthesis and metabolism

dTDP-L-Rha biosynthesis, Glc-1P => dTDP-L-Rha (module M00793, complete in this genome):
1) D-Glucose 1-phosphate => dTDP-glucose. dTTP + D-Glucose 1-phosphate <=> Diphosphate + dTDP-glucose (R02328, EC 2.7.7.24). Catalysed by glucose-1-phosphate thymidylyltransferase: rfbA (HYPMC_1812).
2) dTDP-glucose => dTDP-4-oxo-6-deoxy-D-glucose. dTDP-glucose <=> dTDP-4-oxo-6-deoxy-D-glucose + H2O (R06513, EC 4.2.1.46). Catalysed by dTDP-glucose 4,6-dehydratase: rffG (HYPMC_1814).
3) dTDP-4-oxo-6-deoxy-D-glucose <=> dTDP-4-dehydro-beta-L-rhamnose (R06514, EC 5.1.3.13). Catalysed by dTDP-4-dehydrorhamnose 3,5-epimerase: rfbC (HYPMC_1815), HYPMC_1816, rfbC (HYPMC_1825).
4) dTDP-4-dehydro-beta-L-rhamnose => dTDP-L-rhamnose. dTDP-L-rhamnose + NADP+ <=> dTDP-4-dehydro-beta-L-rhamnose + NADPH + H+ (R02777, EC 1.1.1.133). Catalysed by dTDP-4-dehydrorhamnose reductase: rfbD (HYPMC_1813).

GDP-D-Rha4N biosynthesis, Fru-6P => GDP-D-Rha4N (module M01006, complete in this genome):
1) D-Fructose 6-phosphate => D-Mannose 6-phosphate. D-Mannose 6-phosphate <=> D-Fructose 6-phosphate (R00772, EC 5.3.1.8). Catalysed by mannose-1-phosphate guanylyltransferase / mannose-6-phosphate isomerase: xanB (HYPMC_1759), xanB (HYPMC_3882).
2) D-Mannose 6-phosphate <=> D-Mannose 1-phosphate (R01818, EC 5.4.2.8). Catalysed by phosphomannomutase / phosphoglucomutase: HYPMC_2323.
3) D-Mannose 1-phosphate <=> GDP-mannose. GTP + D-Mannose 1-phosphate <=> Diphosphate + GDP-mannose (R00885, EC 2.7.7.13). Catalysed by mannose-1-phosphate guanylyltransferase / mannose-6-phosphate isomerase: xanB.
4) GDP-mannose => GDP-4-dehydro-6-deoxy-D-mannose. GDP-mannose <=> GDP-4-dehydro-6-deoxy-D-mannose + H2O (R00888, EC 4.2.1.47). Catalysed by GDPmannose 4,6-dehydratase: noeL (HYPMC_1522).
5) GDP-4-dehydro-6-deoxy-D-mannose => GDP-4-amino-4,6-dideoxy-alpha-D-mannose. GDP-4-amino-4,6-dideoxy-alpha-D-mannose + 2-Oxoglutarate <=> GDP-4-dehydro-6-deoxy-D-mannose + L-Glutamate (R10460, EC 2.6.1.102). Catalysed by perosamine synthetase: HYPMC_3658.

CDP-Abe biosynthesis, Glc-1P => CDP-Abe (module M01030, partly present):
1) D-Glucose 1-phosphate <=> CDP-glucose. CTP + D-Glucose 1-phosphate <=> Diphosphate + CDP-glucose (R00956, EC 2.7.7.33). Catalysed by glucose-1-phosphate cytidylyltransferase: rfbF (HYPMC_1822).
2) CDP-glucose => CDP-4-dehydro-6-deoxy-D-glucose. CDP-glucose <=> CDP-4-dehydro-6-deoxy-D-glucose + H2O (R02426, EC 4.2.1.45). Catalysed by CDP-glucose 4,6-dehydratase: rfbG (HYPMC_1823).
3) CDP-4-dehydro-6-deoxy-D-glucose => CDP-4-dehydro-3,6-dideoxy-D-glucose. Reaction R03391 or R03392. No gene is listed for this step.
4) CDP-4-dehydro-3,6-dideoxy-D-glucose => CDP-abequose. Reaction R08711. No gene is listed for this step.

Further reactions:
- UDP-glucose => UDP-glucuronate. UDP-glucose + H2O + 2 NAD+ <=> UDP-glucuronate + 2 NADH + 2 H+ (R00286, EC 1.1.1.22). Catalysed by UDPglucose 6-dehydrogenase: ugdH (HYPMC_4296).
- GDP-4-dehydro-6-deoxy-D-mannose => GDP-L-fucose. GDP-L-fucose + NADP+ <=> GDP-4-dehydro-6-deoxy-D-mannose + NADPH + H+ (R05692, EC 1.1.1.271). Catalysed by GDP-L-fucose synthase: fcl (HYPMC_1521).
- D-Glucose 1-phosphate <=> UDP-glucose. UTP + D-Glucose 1-phosphate <=> Diphosphate + UDP-glucose (R00289, EC 2.7.7.9). Catalysed by UTP--glucose-1-phosphate uridylyltransferase: galU (HYPMC_0740).
- N-Acetyl-alpha-D-glucosamine 1-phosphate => UDP-N-acetyl-alpha-D-glucosamine. UTP + N-Acetyl-alpha-D-glucosamine 1-phosphate <=> Diphosphate + UDP-N-acetyl-alpha-D-glucosamine (R00416, EC 2.7.7.23). Catalysed by bifunctional UDP-N-acetylglucosamine pyrophosphorylase / glucosamine-1-phosphate N-acetyltransferase: putative glmU-like gene (HYPMC_1930).

Other genes on the map:
- galE (HYPMC_0741): UDP-galactose 4-epimerase [K01784; EC 5.1.3.2]
- HYPMC_2818: NAD-dependent epimerase/dehydratase [K01784; EC 5.1.3.2]
- HYPMC_3162: protein of unknown function [K01784; EC 5.1.3.2]
- HYPMC_1826: NAD-dependent epimerase/dehydratase [K01784; EC 5.1.3.2]
- HYPMC_2845: Uncharacterized 37.6 kDa protein in cld 5'region [K08679; EC 5.1.3.6]

Modules complete in this genome:
- dTDP-L-Rha biosynthesis, Glc-1P => dTDP-L-Rha (M00793)
- GDP-L-Fuc biosynthesis, GDP-Man => GDP-L-Fuc (M01016)
- GDP-D-Rha4N biosynthesis, Fru-6P => GDP-D-Rha4N (M01006)
